Organism: Aeromonas molluscorum 848. Proteins placed by automatic annotation (unreviewed entries).

Sub-pathway: UMP from uridine
Step 1 of 1: uridine/cytidine kinase (EC 2.7.1.48). Genes: udk (G113_12648, R1H277)
  uridine + ATP = UMP + ADP + H(+) [RHEA:16825]
  cytidine + ATP = CMP + ADP + H(+) [RHEA:24674]

Sub-pathway: uracil from uridine (phosphorylase route)
Step 1 of 1: uridine phosphorylase (EC 2.4.2.3); pyrimidine-nucleoside phosphorylase (EC 2.4.2.2). Genes: G113_08585 (R1GVA9)
  uridine + phosphate = alpha-D-ribose 1-phosphate + uracil [RHEA:24388]

Sub-pathway: UMP from uracil
Step 1 of 1: uracil phosphoribosyltransferase (EC 2.4.2.9). Genes: upp (G113_04136, R1HD48)
  UMP + diphosphate = 5-phospho-alpha-D-ribose 1-diphosphate + uracil [RHEA:13017]

Pathway: UMP biosynthesis via salvage pathway (pyrimidine metabolism) in Aeromonas molluscorum 848.
